Arginine degradation

Organism: Brassica oleracea
Source: Plant Reactome R-BOL-1119289; GO: obsolete L-arginine catabolic process to proline via ornithine (GO:0010121)

Inferred computationally, by protein orthology, from the curated rice pathway; names of forms and residue numbers follow that pathway's proteins.

Part of: Amino acid biosynthesis

Steps, following the curated links (steps without a link are placed after those that make their inputs):

Step 1. Conversion of arginine to ornithine
Reaction: H2O + L-Arg -> Urea + L-Orn
Takes place in: mitochondrial matrix
Catalysed by: LOC106328613, arginase activity (EC 3.5.3.1)
Where:
  L-Arg = L-argininium(1+)
  L-Orn = L-ornithinium(1+)
Leads to: step 2

Step 2. Conversion of ornithine to glutamate g-semialdehyde
Reaction: L-Orn + 2OG -> L-Glu5S + L-Glu
Takes place in: mitochondrial matrix
Catalysed by: Homologues of Ornithine-oxo-acid-transaminase, L-ornithine transaminase activity (EC 2.6.1.13)
Where:
  2OG = 2-oxoglutarate(2-)
  L-Glu5S = L-glutamic 5-semialdehyde zwitterion
  L-Glu = L-glutamate(1-)
  Homologues of Ornithine-oxo-acid-transaminase = any of LOC106301233, LOC106314501

Step 3. Conversion of P5C to L-Pro
Reaction: 1PYR-5COOH + NAD(P)H + H+ -> L-Pro + NAD(P)+
Takes place in: cytosol
Catalysed by: Homologues of P5C reductase, pyrroline-5-carboxylate reductase activity (EC 1.5.1.2)
Where:
  1PYR-5COOH = (S)-1-pyrroline-5-carboxylate
  L-Pro = L-proline zwitterion
  Homologues of P5C reductase = any of LOC106338072, LOC106313030, LOC106336463, LOC106338331

Step 4. Conversion of P5C to glutamate
Reaction: 1PYR-5COOH + NAD+ -> NADH + H+ + L-Glu
Takes place in: mitochondrial matrix
Catalysed by: LOC106335352, L-glutamate gamma-semialdehyde dehydrogenase (NAD+) activity (EC 1.2.1.88)

Members (8): LOC106301233, LOC106313030, LOC106314501, LOC106328613, LOC106335352, LOC106336463, LOC106338072, LOC106338331